Dimethylallyl diphosphate biosynthesis in Euroglyphus maynei

Class: Isoprenoid biosynthesis. Proteins placed by automatic annotation (unreviewed entries).

Sub-pathway: dimethylallyl diphosphate from isopentenyl diphosphate
Step 1 of 1: isopentenyl-diphosphate Delta-isomerase (EC 5.3.3.2). Genes: BLA29_001609 (A0A1Y3BTF2)
  isopentenyl diphosphate = dimethylallyl diphosphate [RHEA:23284]
